Ligand: TNC
Organism: Sus scrofa
Protein name: Tenascin

Receptors in cell-cell communication lists:
1. CNTN1: listed by ConnectomeDB2025; inferred from the human pair; PMID 10103110
2. CNTN2: listed by ConnectomeDB2025; inferred from the human pair; PMID 8663515
3. EGFR: listed by ConnectomeDB2025; inferred from the human pair; PMID 11470832
4. FN1: listed by ConnectomeDB2025; inferred from the human pair; PMID 11731446
5. ITGA2: listed by ConnectomeDB2025; inferred from the human pair; PMID 9219848
6. ITGA7: listed by ConnectomeDB2025; inferred from the human pair; PMID 14715956
7. ITGA8: listed by ConnectomeDB2025; inferred from the human pair; PMID 7559467
8. ITGA9: listed by ConnectomeDB2025; inferred from the human pair; PMID 29259017
9. ITGAV: listed by ConnectomeDB2025; inferred from the human pair; PMID 7693733, 9219848, 9314546
10. ITGB1 (Integrin beta-1): listed by ConnectomeDB2025; inferred from the human pair; PMID 14715956, 29259017, 7693733, 9219848
11. ITGB3: listed by ConnectomeDB2025; inferred from the human pair; PMID 10747940, 7693733, 9314546
12. ITGB6 (Integrin beta-6): listed by ConnectomeDB2025; inferred from the human pair; PMID 23958855
13. PTPRB: listed by ConnectomeDB2025; inferred from the human pair; PMID 11313993
14. PTPRZ1: listed by ConnectomeDB2025; inferred from the human pair; PMID 20689858, 37356715
15. TLR4 (Toll-like receptor 4): listed by ConnectomeDB2025; inferred from the human pair; PMID 29150600